DNA replication in Stenotrophomonas acidaminiphila

Class: Genetic information processing. Proteins placed by automatic annotation (unreviewed entries).

Member: ribonucleoside-diphosphate reductase (EC 1.17.4.1). Genes: AOT14_34560 (A0A0R0E018), rrm1_2 (AOT14_34570, A0A0S1B465)
  a 2'-deoxyribonucleoside 5'-diphosphate + [thioredoxin]-disulfide + H2O = a ribonucleoside 5'-diphosphate + [thioredoxin]-dithiol [RHEA:23252]
